Pentose and glucuronate interconversion in Vibrio ichthyoenteri ATCC 700023

Class: Carbohydrate metabolism. Proteins placed by automatic annotation (unreviewed entries).

Member: glucuronate isomerase (EC 5.3.1.12). Genes: uxaC (VII00023_05452, F9S717)
  D-glucuronate = D-fructuronate [RHEA:13049]
  aldehydo-D-galacturonate = keto-D-tagaturonate [RHEA:27702]
Member: mannonate dehydratase (EC 4.2.1.8). Genes: uxuA (VII00023_05422, F9S711)
  D-mannonate = 2-dehydro-3-deoxy-D-gluconate + H2O [RHEA:20097]
